Molybdopterin biosynthesis in Sphingomonas ginkgonis

Class: Cofactor biosynthesis. Proteins placed by automatic annotation (unreviewed entries).

Member: molybdopterin synthase (EC 2.8.1.12). Genes: HMF7854_00875 (A0A429V6I2)
  2 [molybdopterin-synthase sulfur-carrier protein]-C-terminal-Gly-aminoethanethioate + cyclic pyranopterin phosphate + H2O = molybdopterin + 2 [molybdopterin-synthase sulfur-carrier protein]-C-terminal Gly-Gly + 2 H(+) [RHEA:26333]
Member: molybdopterin molybdotransferase (EC 2.10.1.1). Genes: HMF7854_00890 (A0A429V6I3)
  adenylyl-molybdopterin + molybdate = Mo-molybdopterin + AMP + H(+) [RHEA:35047]
Member: GTP 3',8-cyclase (EC 4.1.99.22). Genes: moaA (HMF7854_03840, A0A3R9YHH7)
  GTP + AH2 + S-adenosyl-L-methionine = (8S)-3',8-cyclo-7,8-dihydroguanosine 5'-triphosphate + 5'-deoxyadenosine + L-methionine + A + H(+) [RHEA:49576]
Member: cyclic pyranopterin monophosphate synthase (EC 4.6.1.17). Genes: moaC (HMF7854_00885, A0A429V6H6)
  (8S)-3',8-cyclo-7,8-dihydroguanosine 5'-triphosphate = cyclic pyranopterin phosphate + diphosphate [RHEA:49580]
Other members. Genes: moaB (HMF7854_00880, A0A429V6J8)
